Organism: Natronoglycomyces albus. Proteins placed by automatic annotation (unreviewed entries).

Sub-pathway: CDP-diacylglycerol from sn-glycerol 3-phosphate
Step 3 of 3: phosphatidate cytidylyltransferase (EC 2.7.7.41). Genes: JQS30_04740 (A0A895XR81)
  a 1,2-diacyl-sn-glycero-3-phosphate + CTP + H(+) = a CDP-1,2-diacyl-sn-glycerol + diphosphate [RHEA:16229]

Pathway: CDP-diacylglycerol biosynthesis (phospholipid metabolism) in Natronoglycomyces albus.
